A KEGG organism pathway
Organism: Enterococcus raffinosus (Prokaryotes > Bacteria > Bacilli > Enterococcus)
Genes are placed on KEGG's reference pathway by orthology. The organism may not use every step.

[Genes]
  rpsA (J9537_06585): 30S ribosomal protein S1 [K02945]
  rpsB (J9537_09550): 30S ribosomal protein S2 [K02967]
  J9537_15840: hypothetical protein [K02967]
  rpsC (J9537_01365): 30S ribosomal protein S3 [K02982]
  rpsD (J9537_13315): 30S ribosomal protein S4 [K02986]
  rpsE (J9537_01420): 30S ribosomal protein S5 [K02988]
  J9537_00035: 30S ribosomal protein S6 [K02990]
  rpsG (J9537_01315): 30S ribosomal protein S7 [K02992]
  rpsH (J9537_01405): 30S ribosomal protein S8 [K02994]
  rpsI (J9537_14450): 30S ribosomal protein S9 [K02996]
  rpsJ (J9537_01330): 30S ribosomal protein S10 [K02946]
  rpsK (J9537_01460): 30S ribosomal protein S11 [K02948]
  rpsL (J9537_01310): 30S ribosomal protein S12 [K02950]
  rpsM (J9537_01455): 30S ribosomal protein S13 [K02952]
  J9537_01400: type Z 30S ribosomal protein S14 [K02954]
  rpsN (J9537_07370): 30S ribosomal protein S14 [K02954]
  rpsO (J9537_01245): 30S ribosomal protein S15 [K02956]
  rpsP (J9537_09335): 30S ribosomal protein S16 [K02959]
  rpsQ (J9537_01380): 30S ribosomal protein S17 [K02961]
  J9537_00045: 30S ribosomal protein S18 [K02963]
  rpsS (J9537_01355): 30S ribosomal protein S19 [K02965]
  J9537_07995: 30S ribosomal protein S20 [K02968]
  J9537_03965: 30S ribosomal protein S21 [K02970]
  rplA (J9537_05220): 50S ribosomal protein L1 [K02863]
  rplB (J9537_01350): 50S ribosomal protein L2 [K02886]
  rplC (J9537_01335): 50S ribosomal protein L3 [K02906]
  rplD (J9537_01340): 50S ribosomal protein L4 [K02926]
  rplE (J9537_01395): 50S ribosomal protein L5 [K02931]
  rplF (J9537_01410): 50S ribosomal protein L6 [K02933]
  rplL (J9537_05230): 50S ribosomal protein L7/L12 [K02935]
  rplI (J9537_00055): 50S ribosomal protein L9 [K02939]
  J9537_05225: 50S ribosomal protein L10 [K02864]
  rplK (J9537_05215): 50S ribosomal protein L11 [K02867]
  rplM (J9537_14455): 50S ribosomal protein L13 [K02871]
  rplN (J9537_01385): 50S ribosomal protein L14 [K02874]
  rplO (J9537_01430): 50S ribosomal protein L15 [K02876]
  rplP (J9537_01370): 50S ribosomal protein L16 [K02878]
  rplQ (J9537_01470): 50S ribosomal protein L17 [K02879]
  rplR (J9537_01415): 50S ribosomal protein L18 [K02881]
  rplS (J9537_09310): 50S ribosomal protein L19 [K02884]
  rplT (J9537_01925): 50S ribosomal protein L20 [K02887]
  rplU (J9537_11125): 50S ribosomal protein L21 [K02888]
  rplV (J9537_01360): 50S ribosomal protein L22 [K02890]
  J9537_01345: 50S ribosomal protein L23 [K02892]
  rplX (J9537_01390): 50S ribosomal protein L24 [K02895]
  J9537_01275: 50S ribosomal protein L25/general stress protein Ctc [K02897]
  rpmA (J9537_11115): 50S ribosomal protein L27 [K02899]
  J9537_01505: 50S ribosomal protein L28 [K02902]
  rpmC (J9537_01375): 50S ribosomal protein L29 [K02904]
  rpmD (J9537_01425): 50S ribosomal protein L30 [K02907]
  J9537_06105: type B 50S ribosomal protein L31 [K02909]
  rpmF (J9537_08780): 50S ribosomal protein L32 [K02911]
  rpmG (J9537_05165): 50S ribosomal protein L33 [K02913]
  rpmG (J9537_09680): 50S ribosomal protein L33 [K02913]
  rpmH (J9537_14775): 50S ribosomal protein L34 [K02914]
  rpmI (J9537_01920): 50S ribosomal protein L35 [K02916]
  rpmJ (J9537_01450): 50S ribosomal protein L36 [K02919]
  J9537_03080: 16S ribosomal RNA [K01977]
  J9537_03090: 23S ribosomal RNA [K01980]
  rrf (J9537_03095): 5S ribosomal RNA [K01985]

This pathway is Ribosome - Enterococcus raffinosus.
KEGG pathway eraf03010
Class: Genetic Information Processing > Translation
